Phospholipid metabolism in Circaetus pectoralis

Class: Lipid metabolism. Proteins placed by automatic annotation (unreviewed entries).

Member: phosphatidate phosphatase (EC 3.1.3.4); diacylglycerol diphosphate phosphatase (EC 3.6.1.75); 2-lysophosphatidate phosphatase (EC 3.1.3.106). Genes: Plpp1 (CIRPEC_R07085, A0A7L3ZXJ4)
  a 1,2-diacyl-sn-glycero-3-phosphate + H2O = a 1,2-diacyl-sn-glycerol + phosphate [RHEA:27429]
  sphing-4-enine 1-phosphate + H2O = sphing-4-enine + phosphate [RHEA:27518]
  1,2-dihexadecanoyl-sn-glycero-3-phosphate + H2O = 1,2-dihexadecanoyl-sn-glycerol + phosphate [RHEA:43236]
  N-(octanoyl)-sphing-4-enine-1-phosphate + H2O = N-octanoylsphing-4-enine + phosphate [RHEA:62040]
  (9Z)-octadecenoyl-sn-glycero-3-phosphate + H2O = (9Z-octadecenoyl)-glycerol + phosphate [RHEA:50884]
  an N-acylsphing-4-enine 1-phosphate + H2O = an N-acylsphing-4-enine + phosphate [RHEA:33743]
  1,2-di-(9Z-octadecenoyl)-sn-glycero-3-phosphate + H2O = 1,2-di-(9Z-octadecenoyl)-sn-glycerol + phosphate [RHEA:43244]
  N-(9Z-octadecenoyl)-ethanolamine phosphate + H2O = N-(9Z-octadecenoyl) ethanolamine + phosphate [RHEA:62160]
  a monoacyl-sn-glycero-3-phosphate + H2O = a monoacylglycerol + phosphate [RHEA:46736]
  1-(9Z-octadecenoyl)-sn-glycero-3-phosphate + H2O = 1-(9Z-octadecenoyl)-sn-glycerol + phosphate [RHEA:39835]
  a 1,2-diacyl-sn-glycerol 3-diphosphate + H2O = a 1,2-diacyl-sn-glycero-3-phosphate + phosphate + H(+) [RHEA:27449]
  a 1-acyl-sn-glycero-3-phosphate + H2O = a 1-acyl-sn-glycerol + phosphate [RHEA:33155]
  1-hexadecanoyl-2-(9Z-octadecenoyl)-sn-glycero-3-phosphate + H2O = 1-hexadecanoyl-2-(9Z-octadecenoyl)-sn-glycerol + phosphate [RHEA:41255]
Other members. Genes: Plpp4 (CIRPEC_R07955, A0A7L3ZMF3), Plpp5 (CIRPEC_R02074, A0A7L3ZSS0)
